# C5-Branched dibasic acid metabolism - Frigidibacter mobilis
KEGG pathway daa00660
Organism: Frigidibacter mobilis (Prokaryotes > Bacteria > Alphaproteobacteria > Frigidibacter)
Genes are placed on KEGG's reference pathway by orthology. The organism may not use every step.
Class: Metabolism > Carbohydrate metabolism

## Isoleucine biosynthesis, pyruvate => 2-oxobutanoate (module M00535, partly present)
1) Pyruvate => (R)-2-Methylmalate. Reaction R07399. No gene is listed for this step.
2) (R)-2-Methylmalate <=> 2-Methylmaleate. (R)-2-Methylmalate <=> 2-Methylmaleate + H2O (R03896, EC 4.2.1.35). Catalysed by 3-isopropylmalate/(R)-2-methylmalate dehydratase large subunit: AKL17_0136; 3-isopropylmalate/(R)-2-methylmalate dehydratase small subunit: AKL17_0137.
3) 2-Methylmaleate <=> D-erythro-3-Methylmalate. 2-Methylmaleate + H2O <=> D-erythro-3-Methylmalate (R03898, EC 4.2.1.35). Catalysed by 3-isopropylmalate/(R)-2-methylmalate dehydratase large subunit: AKL17_0136; 3-isopropylmalate/(R)-2-methylmalate dehydratase small subunit: AKL17_0137.
4) D-erythro-3-Methylmalate <=> 2-Oxobutanoate. 2-Oxobutanoate + CO2 + NADH + H+ <=> D-erythro-3-Methylmalate + NAD+ (R00994, EC 1.1.1.85). Catalysed by 3-isopropylmalate dehydrogenase: AKL17_4211.

## Further reactions
Pyruvate => Parapyruvate. Parapyruvate <=> 2 Pyruvate (R00008, EC 4.1.3.17). Catalysed by 4-hydroxy-4-methyl-2-oxoglutarate aldolase: AKL17_0079, AKL17_3705, AKL17_0040, AKL17_0992.
Pyruvate => (S)-2-Acetolactate. (S)-2-Acetolactate + CO2 <=> 2 Pyruvate (R00226, EC 2.2.1.6). Catalysed by acetolactate synthase I/II/III large subunit: AKL17_4791, AKL17_2111; acetolactate synthase I/III small subunit: AKL17_2113.
Propanoyl-CoA + Glyoxylate <=> L-erythro-3-Methylmalyl-CoA (R00934, EC 4.1.3.24). Catalysed by malyl-CoA/(S)-citramalyl-CoA lyase: AKL17_3598.
L-erythro-3-Methylmalyl-CoA <=> 2-Methylfumaryl-CoA. L-erythro-3-Methylmalyl-CoA <=> 2-Methylfumaryl-CoA + H2O (R05076, EC 4.2.1.148). Catalysed by 2-methylfumaryl-CoA hydratase: AKL17_3640.
Itaconate <=> Itaconyl-CoA. ATP + Itaconate + CoA <=> ADP + Orthophosphate + Itaconyl-CoA (R02404, EC 6.2.1.5). Catalysed by succinyl-CoA synthetase alpha subunit: AKL17_3631; succinyl-CoA synthetase beta subunit: AKL17_3632.
(3S)-Citramalyl-CoA <=> Pyruvate. (3S)-Citramalyl-CoA <=> Acetyl-CoA + Pyruvate (R00237, EC 4.1.3.25). Catalysed by malyl-CoA/(S)-citramalyl-CoA lyase: AKL17_3598.
